# Linoleic acid metabolism - Prunus mume (Japanese apricot)
KEGG pathway pmum00591
Organism: Prunus mume (Japanese apricot) (Eukaryotes > Plants > Eudicots > Rose family)
Genes are placed on KEGG's reference pathway by orthology. The organism may not use every step.
Class: Metabolism > Lipid metabolism

Reactions
- Phosphatidylcholine => Linoleate. Phosphatidylcholine + H2O <=> 1-Acyl-sn-glycero-3-phosphocholine + Linoleate (R07064, EC 3.1.1.4). Catalysed by secretory phospholipase A2: PLA2-ALPHA (103323589); TAG lipase / steryl ester hydrolase / phospholipase A2 / LPA acyltransferase: SDP1 (103339243).
- Linoleate => (9Z,11E)-(13S)-13-Hydroperoxyoctadeca-9,11-dienoic acid. Linoleate + Oxygen <=> (9Z,11E)-(13S)-13-Hydroperoxyoctadeca-9,11-dienoic acid (R03626, EC 1.13.11.12). Catalysed by lipoxygenase: LOX6 (103321981), 103324771, LOX4 (103327618), 103330513, 103330561, 103330562, 103334687, 103341815.
- Linoleate => 9(S)-HPODE. Linoleate + Oxygen <=> 9(S)-HPODE (R07057, EC 1.13.11.58). Catalysed by linoleate 9S-lipoxygenase: 103324270, 103344101, 103344102, 103344618, 103344619, 103344620, 103344621, 103344623, 103344624.
